Menaquinone biosynthesis in Pseudoalteromonas denitrificans DSM 6059

Class: Quinol/quinone metabolism. Proteins placed by automatic annotation (unreviewed entries).

Sub-pathway: menaquinol from 1,4-dihydroxy-2-naphthoate
Step 2 of 2: demethylmenaquinone methyltransferase (EC 2.1.1.163); 2-methoxy-6-polyprenyl-1,4-benzoquinol methylase (EC 2.1.1.201). Genes: ubiE (SAMN02745724_02673, A0A1I1MF26)
  a 2-demethylmenaquinol + S-adenosyl-L-methionine = a menaquinol + S-adenosyl-L-homocysteine + H(+) [RHEA:42640]
  a 2-methoxy-6-(all-trans-polyprenyl)benzene-1,4-diol + S-adenosyl-L-methionine = a 5-methoxy-2-methyl-3-(all-trans-polyprenyl)benzene-1,4-diol + S-adenosyl-L-homocysteine + H(+) [RHEA:28286]
